Pathway: Calcium signaling pathway - Aquarana catesbeiana (American bullfrog)
KEGG pathway acat04020
Organism: Aquarana catesbeiana (American bullfrog) (Eukaryotes > Animals > Amphibians > Anura)
Derived from the reference map by orthology, which does not show that the pathway is active here.
Class: Environmental Information Processing > Signal transduction

Ca2+ that enters the cell from the outside is a principal source of signal Ca2+. Entry of Ca2+ is driven by the presence of a large electrochemical gradient across the plasma membrane. Cells use this external source of signal Ca2+ by activating various entry channels with widely different properties. The voltage-operated channels (VOCs) are found in excitable cells and generate the rapid Ca2+ fluxes that control fast cellular processes. There are many other Ca2+-entry channels, such as the receptor-operated channels (ROCs), for example the NMDA (N-methyl-D-aspartate) receptors (NMDARs) that respond to glutamate. There also are second-messenger-operated channels (SMOCs) and store-operated channels (SOCs). The other principal source of Ca2+ for signalling is the internal stores that are located primarily in the endoplasmic/sarcoplasmic reticulum (ER/SR), in which inositol-1,4,5-trisphosphate receptors (IP3Rs) or ryanodine receptors (RYRs) regulate the release of Ca2+. The principal activator of these channels is Ca2+ itself and this process of Ca2+-induced Ca2+ release is central to the mechanism of Ca2+ signalling. Various second messengers or modulators also control the release of Ca2+. IP3, which is generated by pathways using different isoforms of phospholipase C (PLCbeta, delta, epsilon, gamma and zeta), regulates the IP3Rs. Cyclic ADP-ribose (cADPR) releases Ca2+ via RYRs. Nicotinic acid adenine dinucleotide phosphate (NAADP) may activate a distinct Ca2+ release mechanism on separate acidic Ca2+ stores. Ca2+ release via the NAADP-sensitive mechanism may also feedback onto either RYRs or IP3Rs. cADPR and NAADP are generated by CD38. This enzyme might be sensitive to the cellular metabolism, as ATP and NADH inhibit it. The influx of Ca2+ from the environment or release from internal stores causes a very rapid and dramatic increase in cytoplasmic calcium concentration, which has been widely exploited for signal transduction. Some proteins, such as troponin C (TnC) involved in muscle contraction, directly bind to and sense Ca2+. However, in other cases Ca2+ is sensed through intermediate calcium sensors such as calmodulin (CALM).

[Interactions and regulation (reference wiring, genes placed by orthology)]
* SLC8A2 group (SLC8A2, SLC8A3, 141112484 [SLC8A], 141140658 [SLC8A]) is linked to Sodium cation and Calcium cation (relation type not given).
* Calcium cation is linked to PLCD3/PLCD1/PLCD4 and MCU (relation type not given).
* PLCD3/PLCD1/PLCD4 is linked to ITPR2 group (ITPR2, ITPR3, 141102426 [ITPR1], 141102610 [ITPR1]) via D-myo-Inositol 1,4,5-trisphosphate.
* PLCD3/PLCD1/PLCD4 is linked to PRKCB/PRKCG/141114265 [PRKCA] via Diacylglycerol.
* ITPR2 group is linked to Calcium cation (relation type not given).
* PRKCB/PRKCG/141114265 [PRKCA] is linked to Calcium cation (relation type not given).
* CHRM1 group (CHRM1, CHRM5, ADRB1, ADRB2, DRD1, HRH2, HTR4, HTR5A, HTR6, HTR7, ADORA2A, ADORA2B, DRD5, 141133105 [ADRB3], 141119514 [HRH2], 141120730 [HTR7], 141109832 [ADORA2A], 141106050 [DRD5]) activates GNAS/GNAL.
* GNAS/GNAL activates ADCY1 group (ADCY1, ADCY3, ADCY4, ADCY7, ADCY8, ADCY9, 141104769 [ADCY3], 141139084 [ADCY3], 141139085 [ADCY3], 141139086 [ADCY3]).
* ADCY1 group is linked to PRKACB/141133212 [PKA] via 3',5'-Cyclic AMP.
* PRKACB/141133212 [PKA] inhibits PLN by phosphorylation.
* PLN inhibits ATP2A3/ATP2A2/ATP2A1.
* ATP2A3/ATP2A2/ATP2A1 is linked to Calcium cation (relation type not given).
* ATP2B2/ATP2B3/ATP2B1 is linked to Calcium cation (relation type not given).
* STIM2 activates ORAI2/141140003 [ORAI1].
* ORAI2/141140003 [ORAI1] is linked to Calcium cation (relation type not given).
* SLN/141127013 [SLN] inhibits ATP2A3/ATP2A2/ATP2A1.
* The complex of VDAC1 group (VDAC1, VDAC2, VDAC3, 141102859 [VDAC2], 141127473 [VDAC2]) + PPIF/141133057 [PPIF] + SLC25A5/SLC25A4 is linked to Calcium cation (relation type not given).
* TNNC2/141102624 [TNNC1]/141141513 [TNNC1] is linked to Calcium cation (relation type not given).
* CACNA1C group (CACNA1C, CACNA1D, CACNA1F, CACNA1S) is linked to Calcium cation (relation type not given).
* CACNA1C group activates RYR1/RYR3.
* RYR1/RYR3 is linked to Calcium cation (relation type not given).
* CACNA1A/CACNA1B/CACNA1E is linked to Calcium cation (relation type not given).
* CACNA1G/CACNA1H/CACNA1I is linked to Calcium cation (relation type not given).
* CHRNA7 group (CHRNA7, GRIN1, GRIN2A, GRIN2B, GRIN2C, GRIN2D, GRIN3A, GRIN3B, P2RX1, P2RX2, P2RX3, P2RX4, P2RX5, P2RX7, 141106590 [CHRNA7]) is linked to Calcium cation (relation type not given).
* PHKG1 group (PHKG1, PHKG2, PHKB, PHKA2, 141109033 [PHKA_B]) binds CALM1 group (CALM1, CALML4, 141140949 [CALM], 141140950 [CALM]).
* CALM1 group activates MYLK3 group (MYLK3, MYLK2, MYLK4, MYLK, 141114197 [MYLK]), PDE1B/PDE1C/PDE1A and ADCY3 group (ADCY1, ADCY3, ADCY8, 141104769 [ADCY3], 141139084 [ADCY3], 141139085 [ADCY3], 141139086 [ADCY3]).
* CALM1 group is linked to Calcium cation (relation type not given).
* CALM1 group binds NOS1/NOS2/NOS3.
* PPP3CB group (PPP3CB, PPP3CA, PPP3CC, PPP3R1) binds CALM1 group.
* PPP3CB group activates NFATC1 group (NFATC1, NFATC2, NFATC3, NFATC4) and TFEB by dephosphorylation.
* CAMK1 group (CAMK1, CAMK1G, CAMK1D, CAMK2G, CAMK2D, CAMK2A, CAMK2B, CAMK4, 141106248 [CAMK4]) binds CALM1 group.
* EGF group (EGF, TGFA, PDGFA, PDGFB, PDGFC, PDGFD, FGF1, FGF2, FGF8, FGF5, FGF16, FGF3, FGF4, FGF20, FGF9, FGF7, FGF10, FGF6, FGF19, FGF21, FGF23, VEGFA, VEGFC, VEGFD, NGF, HGF, MST1, GDNF, 141106712 [TGFA]) activates ERBB2 group (ERBB2, ERBB3, ERBB4, PDGFRA, PDGFRB, FGFR1, FGFR2, FGFR3, FGFR4, FLT1, FLT4, KDR, NTRK1, NTRK2, NTRK3, MET, MST1R, RET, 141144607 [EGFR], 141108162 [FLT1]).
* ERBB2 group activates PLCG1/PLCG2/141144060 [PLCG1].
* PLCG1/PLCG2/141144060 [PLCG1] is linked to ITPR2 group via D-myo-Inositol 1,4,5-trisphosphate.
* PLCG1/PLCG2/141144060 [PLCG1] is linked to PRKCB/PRKCG/141114265 [PRKCA] via Diacylglycerol.
* CHRM2 group (CHRM1, CHRM2, ADRA1A, ADRA1B, ADRA1D, HRH1, HTR2C, HTR2A, HTR2B, AGTR1, GRPR, CCKAR, CXCR4, EDNRA, EDNRB, NTSR1, NTSR2, TACR1, TACR3, AVPR1A, AVPR1B, OXTR, LHCGR, PTGER1, PTGER3, PTGFR, TBXA2R, PTAFR, TRHR, CYSLTR1, GRM1, GRM5, 141114227 [F2R], 141115363 [F2R], 141116560 [F2R], 141122543 [F2R], 141124037 [F2R], 141124045 [F2R], 141124046 [F2R], 141124047 [F2R], 141124056 [F2R], 141127125 [F2R], 141127131 [F2R], 141127209 [F2R], 141127215 [F2R], 141127275 [F2R], 141127280 [F2R], 141127286 [F2R], 141128254 [F2R], 141128272 [F2R], 141129249 [F2R], 141133602 [F2R], 141133603 [F2R], 141133604 [F2R], 141133613 [F2R], 141133614 [F2R], 141133615 [F2R], 141133616 [F2R], 141133617 [F2R], 141134338 [F2R], 141134342 [F2R], 141134344 [F2R], 141134450 [F2R], 141134461 [F2R], 141134874 [F2R], 141134884 [F2R], 141134885 [F2R], 141134886 [F2R], 141134887 [F2R], 141134888 [F2R], 141134890 [F2R], 141134891 [F2R], 141117245 [BDKRB2], 141117483 [BDKRB2], 141127564 [AGTR1], 141126652 [CCKAR], 141107972 [EDNRB], 141105212 [NTSR1], 141112700 [TRHR], 141114110 [TRHR], 141145243 [LTB4R2], 141139683 [CYSLTR1]) activates GNA15 group (GNA15, 141146993 [GNAQ], 141103824 [GNA11], 141147007 [GNA14]).
* GNA15 group activates PLCB3 group (PLCB3, PLCB2, PLCB1, PLCB4).
* PLCB3 group is linked to ITPR2 group via D-myo-Inositol 1,4,5-trisphosphate.
* PLCB3 group is linked to PRKCB/PRKCG/141114265 [PRKCA] via Diacylglycerol.
* PLCE1 is linked to ITPR2 group via D-myo-Inositol 1,4,5-trisphosphate.
* PLCE1 is linked to PRKCB/PRKCG/141114265 [PRKCA] via Diacylglycerol.
* PLCE1 is linked to 3',5'-Cyclic AMP (relation type not given).
* PLCZ1 is linked to ITPR2 group via D-myo-Inositol 1,4,5-trisphosphate.
* PLCZ1 is linked to PRKCB/PRKCG/141114265 [PRKCA] via Diacylglycerol.
* CASQ1/CASQ2 binds the complex of ASPH + RYR1/RYR3.
* PTK2B is linked to Calcium cation (relation type not given).
* 141117138 [CD38] is linked to RYR1/RYR3 via Cyclic ADP-ribose.
* 141117138 [CD38] is linked to ATP and NADH (relation type not given).
* 141117138 [CD38] is linked to TPCN1/TPCN2 via Nicotinic acid adenine dinucleotide phosphate.
* TPCN1/TPCN2 is linked to Calcium cation (relation type not given).
* SPHK2/SPHK1 is linked to Sphingosine 1-phosphate (relation type not given).
* 1-Phosphatidyl-1D-myo-inositol 3,5-bisphosphate is linked to TPCN1/TPCN2 and MCOLN1/MCOLN2/MCOLN3 (relation type not given).
* MCOLN1/MCOLN2/MCOLN3 is linked to Calcium cation (relation type not given).
* ITPKC/ITPKA/ITPKB is linked to Calcium cation (relation type not given).

[Genes]
* GRIN3A (141101823): glutamate receptor ionotropic, NMDA 3A [K05213]
* GRIN2A (141101829): glutamate receptor ionotropic, NMDA 2A [K05209]
* 141102426: inositol 1,4,5-triphosphate receptor type 1 [K04958]
* 141102610: inositol 1,4,5-triphosphate receptor type 1 [K04958]
* 141102624: troponin C, slow skeletal and cardiac muscles [K05865]
* MST1R (141102722): macrophage-stimulating protein receptor [K05100; EC 2.7.10.1]
* MST1 (141102734): hepatocyte growth factor-like protein [K23441]
* ATP2B2 (141102750): plasma membrane calcium-transporting ATPase 2 isoform X1 [K05850; EC 7.2.2.10]
* OXTR (141102756): oxytocin receptor [K04229]
* 141102859: voltage-dependent anion channel protein 2 [K15040]
* CAMK1 (141102934): calcium/calmodulin-dependent protein kinase type 1 [K08794; EC 2.7.11.17]
* CACNA1D (141103086): voltage-dependent L-type calcium channel subunit alpha-1D isoform X1 [K04851]
* HRH1 (141103118): histamine H1 receptor [K04149]
* PDGFB (141103206): platelet-derived growth factor subunit B [K17386]
* CACNA1I (141103260): voltage-dependent T-type calcium channel subunit alpha-1I isoform X1 [K04856]
* GRIN2B (141103286): glutamate receptor ionotropic, NMDA 2B isoform X1 [K05210]
* CACNA1E (141103587): voltage-dependent R-type calcium channel subunit alpha-1E isoform X1 [K04852]
* MCOLN3 (141103719): mucolipin-3 isoform X1 [K04994]
* MCOLN2 (141103721): mucolipin-2 [K04993]
* PRKACB (141103736): cAMP-dependent protein kinase catalytic subunit beta isoform X1 [K04345; EC 2.7.11.11]
* PTGFR (141103741): prostaglandin F2-alpha receptor [K04262]
* PTGER3 (141103770): prostaglandin E2 receptor EP3 subtype isoform X1 [K04260]
* GNA15 (141103804): guanine nucleotide-binding protein subunit alpha-15 [K04637]
* 141103824: guanine nucleotide-binding protein subunit alpha-11 [K04635]
* GRIN3B (141104518): glutamate receptor ionotropic, NMDA 3B [K05214]
* 141104769: adenylate cyclase 3 [K08043; EC 4.6.1.1]
* TBXA2R (141104935): thromboxane A2 receptor [K04264]
* 141105212: neurotensin receptor 1 [K04211]
* ADRB1 (141105763): beta-1 adrenergic receptor [K04141]
* FGF8 (141105951): fibroblast growth factor 8 isoform X1 [K04358]
* FGFR2 (141105961): fibroblast growth factor receptor 2 isoform X1 [K05093; EC 2.7.10.1]
* HTR7 (141106039): 5-hydroxytryptamine receptor 7 [K04163]
* 141106050: dopamine receptor D5 [K05840]
* PLCE1 (141106052): 1-phosphatidylinositol 4,5-bisphosphate phosphodiesterase epsilon-1 isoform X1 [K05860; EC 3.1.4.11]
* PPP3CB (141106086): serine/threonine-protein phosphatase 2B catalytic subunit beta isoform isoform X1 [K04348; EC 3.1.3.16]
* MCU (141106112): calcium uniporter protein, mitochondrial [K20858]
* CAMK2G (141106146): calcium/calmodulin-dependent protein kinase type II subunit gamma isoform X1 [K04515; EC 2.7.11.17]
* VDAC2 (141106216): non-selective voltage-gated ion channel VDAC2 [K15040]
* PPIF (141106225): LOW QUALITY PROTEIN: peptidyl-prolyl cis-trans isomerase F, mitochondrial [K09565; EC 5.2.1.8]
* RET (141106234): proto-oncogene tyrosine-protein kinase receptor Ret [K05126; EC 2.7.10.1]
* 141106248: calcium/calmodulin-dependent protein kinase IV [K05869; EC 2.7.11.17]
* P2RX3 (141106317): P2X purinoceptor 3 [K05217]
* 141106590: nicotinic acetylcholine receptor alpha-7 [K04809]
* 141106712: transforming growth factor, alpha [K08774]
* FGF5 (141107233): fibroblast growth factor 5 [K04358]
* ITPKC (141107653): inositol-trisphosphate 3-kinase C [K00911; EC 2.7.1.127]
* SLC8A2 (141107762): sodium/calcium exchanger 2 isoform X1 [K05849]
* RYR1 (141107769): ryanodine receptor 1 isoform X1 [K04961]
* 141107972: endothelin receptor type B [K04198]
* CYSLTR1 (141107984): LOW QUALITY PROTEIN: cysteinyl leukotriene receptor 1 [K04322]
* HTR2C (141107988): 5-hydroxytryptamine receptor 2C [K04157]
* SLC25A5 (141108086): ADP/ATP translocase 2 isoform X1 [K05863]
* 141108162: FMS-like tyrosine kinase 1 [K05096; EC 2.7.10.1]
* CACNA1B (141108269): voltage-dependent N-type calcium channel subunit alpha-1B isoform X1 [K04849]
* GRIN1 (141108358): glutamate receptor ionotropic, NMDA 1 isoform X1 [K05208]
* ATP2B3 (141108498): plasma membrane calcium-transporting ATPase 3 isoform X1 [K05850; EC 7.2.2.10]
* CACNA1F (141108799): voltage-dependent L-type calcium channel subunit alpha-1F isoform X1 [K04853]
* FGF16 (141108862): fibroblast growth factor 16 [K04358]
* 141109033: phosphorylase kinase alpha/beta subunit [K07190]
* 141109832: adenosine receptor A2a [K04266]
* FGF21 (141110076): fibroblast growth factor 21 [K22429]
* HTR6 (141110267): 5-hydroxytryptamine receptor 6 [K04162]
* PPP3CA (141110283): protein phosphatase 3 catalytic subunit alpha isoform X1 [K04348; EC 3.1.3.16]
* TACR3 (141110445): neuromedin-K receptor [K04224]
* EGF (141110782): pro-epidermal growth factor isoform X1 [K04357]
* SPHK2 (141110911): sphingosine kinase 2 [K04718; EC 2.7.1.91]
* PRKCG (141110934): protein kinase C gamma type isoform X1 [K19663; EC 2.7.11.13]
* GRIN2D (141110940): glutamate receptor ionotropic, NMDA 2D isoform X1 [K05212]
* CAMK2D (141111054): calcium/calmodulin-dependent protein kinase type II subunit delta isoform X1 [K04515; EC 2.7.11.17]
* FGF2 (141111362): fibroblast growth factor 2 [K18497]
* TPCN2 (141111984): two pore channel protein 2 [K14077]
* EDNRA (141112180): endothelin-1 receptor [K04197]
* CHRM1 (141112291): muscarinic acetylcholine receptor M1 [K04129]
* ADCY7 (141112310): adenylate cyclase type 7 [K08047; EC 4.6.1.1]
* NFATC3 (141112353): nuclear factor of activated T-cells, cytoplasmic 3 isoform X1 [K17333]
* 141112484: solute carrier family 8 (sodium/calcium exchanger) [K05849]
* PLCB3 (141112486): 1-phosphatidylinositol 4,5-bisphosphate phosphodiesterase beta-3 isoform X1 [K05858; EC 3.1.4.11]
* PDGFC (141112676): platelet-derived growth factor C [K05450]
* 141112700: thyrotropin-releasing hormone receptor [K04282]
* MYLK3 (141112758): myosin light chain kinase 3 isoform X1 [K00907; EC 2.7.11.18]
* PHKB (141112779): phosphorylase b kinase regulatory subunit beta isoform X1 [K07190]
* PLCG2 (141112825): 1-phosphatidylinositol 4,5-bisphosphate phosphodiesterase gamma-2 isoform X1 [K05859; EC 3.1.4.11]
* FGF3 (141112948): fibroblast growth factor 3 [K04358]
* FGF4 (141112950): fibroblast growth factor 4 [K04358]
* FGF19 (141112951): fibroblast growth factor 19 [K22603]
* SPHK1 (141113218): sphingosine kinase 1 [K04718; EC 2.7.1.91]
* TNNC2 (141113266): troponin C, skeletal muscle isoform X1 [K12042]
* PLCG1 (141113325): 1-phosphatidylinositol 4,5-bisphosphate phosphodiesterase gamma-1 [K01116; EC 3.1.4.11]
* CACNA1G (141113504): voltage-dependent T-type calcium channel subunit alpha-1G isoform X1 [K04854]
* VEGFC (141113547): vascular endothelial growth factor C [K05449]
* NFATC2 (141113908): LOW QUALITY PROTEIN: nuclear factor of activated T-cells, cytoplasmic 2 [K17332]
* MYLK2 (141113950): myosin light chain kinase 2, skeletal/cardiac muscle [K00907; EC 2.7.11.18]
* SLC25A4 (141113954): ADP/ATP translocase 1 [K05863]
* NTSR1 (141114046): neurotensin receptor type 1 [K04211]
* GNAS (141114091): guanine nucleotide-binding protein G(s) subunit alpha isoform X1 [K04632]
* 141114110: thyrotropin-releasing hormone receptor [K04282]
* PLCD3 (141114191): 1-phosphatidylinositol 4,5-bisphosphate phosphodiesterase delta-3 [K05857; EC 3.1.4.11]
* 141114197: myosin-light-chain kinase [K00907; EC 2.7.11.18]
* 141114227: coagulation factor II (thrombin) receptor [K03914]
* 141114265: classical protein kinase C alpha type [K02677; EC 2.7.11.13]
* ERBB2 (141114430): receptor tyrosine-protein kinase erbB-2 [K05083; EC 2.7.10.1]
* GRIN2C (141114469): glutamate receptor ionotropic, NMDA 2C [K05211]
* KDR (141114970): vascular endothelial growth factor receptor 2 [K05098; EC 2.7.10.1]
* PDGFRA (141115002): platelet-derived growth factor receptor alpha isoform X1 [K04363; EC 2.7.10.1]
* 141115363: coagulation factor II (thrombin) receptor [K03914]
* SLC8A3 (141116334): sodium/calcium exchanger 3 isoform X1 [K05849]
* RYR3 (141116425): ryanodine receptor 3 isoform X1 [K04963]
* CALM1 (141116440): calmodulin-1 [K02183]
* 141116560: coagulation factor II (thrombin) receptor [K03914]
* STIM2 (141116676): stromal interaction molecule 2 [K18196]
* CCKAR (141116711): cholecystokinin receptor type A [K04194]
* ITPKA (141116733): inositol-trisphosphate 3-kinase A [K00911; EC 2.7.1.127]
* CASQ1 (141116996): calsequestrin-1 [K23468]
* NTRK1 (141117131): LOW QUALITY PROTEIN: high affinity nerve growth factor receptor [K03176; EC 2.7.10.1]
* 141117138: ADP-ribosyl cyclase/cyclic ADP-ribose hydrolase 1-like isoform X1 [K01242; EC 3.2.2.6, 2.4.99.20]
* PLCB2 (141117231): 1-phosphatidylinositol 4,5-bisphosphate phosphodiesterase beta-2 [K05858; EC 3.1.4.11]
* 141117245: bradykinin receptor B2 [K03916]
* DRD5 (141117333): D(1B) dopamine receptor [K05840]
* 141117483: bradykinin receptor B2 [K03916]
* CHRM5 (141117570): muscarinic acetylcholine receptor M5 [K04133]
* FGFR3 (141118604): fibroblast growth factor receptor 3 isoform X1 [K05094; EC 2.7.10.1]
* 141119514: histamine receptor H2 [K04150]
* ADRA1D (141120399): alpha-1D adrenergic receptor [K04137]
* 141120730: 5-hydroxytryptamine receptor 7 [K04163]
* 141122543: coagulation factor II (thrombin) receptor [K03914]
* 141124037: coagulation factor II (thrombin) receptor [K03914]
* 141124045: coagulation factor II (thrombin) receptor [K03914]
* 141124046: coagulation factor II (thrombin) receptor [K03914]
* 141124047: coagulation factor II (thrombin) receptor [K03914]
* 141124056: coagulation factor II (thrombin) receptor [K03914]
* FGF20 (141124164): fibroblast growth factor 20 [K04358]
* 141126652: cholecystokinin A receptor [K04194]
* GRM5 (141126906): LOW QUALITY PROTEIN: metabotropic glutamate receptor 5 [K04604]
* PDGFD (141126996): platelet-derived growth factor D [K05450]
* SLN (141127011): sarcolipin [K22642]
* 141127013: sarcolipin [K22642]
* 141127125: coagulation factor II (thrombin) receptor [K03914]
* 141127131: coagulation factor II (thrombin) receptor [K03914]
* FLT1 (141127159): vascular endothelial growth factor receptor 1 [K05096; EC 2.7.10.1]
* FGF9 (141127197): fibroblast growth factor 9 [K04358]
* 141127209: coagulation factor II (thrombin) receptor [K03914]
* 141127215: coagulation factor II (thrombin) receptor [K03914]
* 141127275: coagulation factor II (thrombin) receptor [K03914]
* 141127280: coagulation factor II (thrombin) receptor [K03914]
* 141127286: coagulation factor II (thrombin) receptor [K03914]
* PDE1B (141127325): dual specificity calcium/calmodulin-dependent 3',5'-cyclic nucleotide phosphodiesterase 1B isoform X1 [K13755; EC 3.1.4.17]
* 141127473: voltage-dependent anion channel protein 2 [K15040]
* ERBB3 (141127475): receptor tyrosine-protein kinase erbB-3 [K05084; EC 2.7.10.1]
* HTR2A (141127555): 5-hydroxytryptamine receptor 2A [K04157]
* 141127564: angiotensin II receptor type 1 [K04166]
* EDNRB (141127646): endothelin receptor type B [K04198]
* ATP2A3 (141128021): sarcoplasmic/endoplasmic reticulum calcium ATPase 3 [K05853; EC 7.2.2.10]
* P2RX1 (141128022): P2X purinoceptor 1 isoform X1 [K05215]
* PHKG1 (141128028): phosphorylase b kinase gamma catalytic chain, skeletal muscle/heart isoform [K00871; EC 2.7.11.19]
* 141128254: coagulation factor II (thrombin) receptor [K03914]
* 141128272: coagulation factor II (thrombin) receptor [K03914]
* NGF (141128397): beta-nerve growth factor isoform X1 [K02582]
* CAMK1G (141128466): calcium/calmodulin-dependent protein kinase type 1G isoform X1 [K08794; EC 2.7.11.17]
* TFEB (141128561): transcription factor EB isoform X1 [K15590]
* CACNA1S (141128598): voltage-dependent L-type calcium channel subunit alpha-1S isoform X1 [K04857]
* ITPR3 (141128638): inositol 1,4,5-trisphosphate-gated calcium channel ITPR3 isoform X1 [K04960]
* PTAFR (141128766): platelet-activating factor receptor isoform X1 [K04279]
* PHKA2 (141128864): phosphorylase b kinase regulatory subunit alpha, liver isoform isoform X1 [K07190]
* ORAI2 (141128984): protein orai-2 isoform X1 [K16057]
* NOS2 (141128989): nitric oxide synthase, inducible [K13241; EC 1.14.13.39]
* ADORA2B (141129092): adenosine receptor A2b [K04267]
* P2RX5 (141129105): P2X purinoceptor 5 isoform X1 [K05219]
* GRPR (141129118): gastrin-releasing peptide receptor [K04169]
* VEGFD (141129127): vascular endothelial growth factor D [K05449]
* 141129249: coagulation factor II (thrombin) receptor [K03914]
* CASQ2 (141129526): calsequestrin-2 [K23445]
* AVPR1B (141129993): vasopressin V1b receptor [K04227]
* ADRA1A (141131191): alpha-1A adrenergic receptor [K04135]
* CALML4 (141131218): calmodulin-like protein 4 [K02183]
* NTRK3 (141131301): NT-3 growth factor receptor isoform X1 [K05101; EC 2.7.10.1]
* FGF7 (141131412): fibroblast growth factor 7 [K04358]
* CHRNA7 (141131496): neuronal acetylcholine receptor subunit alpha-7 isoform X1 [K04809]
* CAMK1D (141131802): calcium/calmodulin-dependent protein kinase type 1D [K08794; EC 2.7.11.17]
* HGF (141131833): hepatocyte growth factor isoform X1 [K05460]
* MET (141131968): hepatocyte growth factor receptor [K05099; EC 2.7.10.1]
* ATP2B1 (141132131): plasma membrane calcium-transporting ATPase 1 isoform X1 [K05850; EC 7.2.2.10]
* AVPR1A (141132161): vasopressin V1a receptor isoform X1 [K04226]
* FGFR4 (141132258): fibroblast growth factor receptor 4 isoform X1 [K05095; EC 2.7.10.1]
* HRH2 (141132287): histamine H2 receptor [K04150]
* HTR4 (141132294): 5-hydroxytryptamine receptor 4 isoform X1 [K04160]
* ADRB2 (141132311): beta-2 adrenergic receptor [K04142]
* DRD1 (141132329): D(1A) dopamine receptor [K04144]
* FGF1 (141132348): fibroblast growth factor 1 [K18496]
* VDAC1 (141132418): non-selective voltage-gated ion channel VDAC1 isoform X1 [K05862]
* FLT4 (141132525): vascular endothelial growth factor receptor 3 [K05097; EC 2.7.10.1]
* PDGFRB (141132533): platelet-derived growth factor receptor beta [K05089; EC 2.7.10.1]
* CAMK2A (141132538): calcium/calmodulin-dependent protein kinase type II subunit alpha isoform X1 [K04515; EC 2.7.11.17]
* ADRA1B (141132602): alpha-1B adrenergic receptor [K04136]
* FGF23 (141132636): fibroblast growth factor 23 [K22428]
* GDNF (141132715): glial cell line-derived neurotrophic factor [K05452]
* CACNA1C (141132766): voltage-dependent L-type calcium channel subunit alpha-1C isoform X1 [K04850]
* ITPR2 (141132835): inositol 1,4,5-trisphosphate-gated calcium channel ITPR2 isoform X1 [K04959]
* CHRM2 (141132874): muscarinic acetylcholine receptor M2 [K04130]
* TACR1 (141132955): substance-P receptor isoform X1 [K04222]
* TGFA (141132972): protransforming growth factor alpha [K08774]
* FGF10 (141133045): fibroblast growth factor 10 [K04358]
* CAMK2B (141133048): calcium/calmodulin-dependent protein kinase type II subunit beta isoform X1 [K04515; EC 2.7.11.17]
* 141133057: peptidyl-prolyl isomerase F (cyclophilin D) [K09565; EC 5.2.1.8]
* 141133105: adrenergic receptor beta-3 [K04143]
* PPP3CC (141133125): serine/threonine-protein phosphatase 2B catalytic subunit gamma isoform isoform X1 [K04348; EC 3.1.3.16]
* VDAC3 (141133150): non-selective voltage-gated ion channel VDAC3 [K15041]
* FGFR1 (141133155): fibroblast growth factor receptor 1 isoform X1 [K04362; EC 2.7.10.1]
* MCOLN1 (141133193): mucolipin-1 [K04992]
* 141133212: protein kinase A [K04345; EC 2.7.11.11]
* PTGER1 (141133231): prostaglandin E2 receptor EP1 subtype [K04258]
* CACNA1A (141133384): voltage-dependent P/Q-type calcium channel subunit alpha-1A isoform X1 [K04344]
* 141133602: coagulation factor II (thrombin) receptor [K03914]
* 141133603: coagulation factor II (thrombin) receptor [K03914]
* 141133604: coagulation factor II (thrombin) receptor [K03914]
* 141133613: coagulation factor II (thrombin) receptor [K03914]
* 141133614: coagulation factor II (thrombin) receptor [K03914]
* 141133615: coagulation factor II (thrombin) receptor [K03914]
* 141133616: coagulation factor II (thrombin) receptor [K03914]
* 141133617: coagulation factor II (thrombin) receptor [K03914]
* PLCZ1 (141133993): 1-phosphatidylinositol 4,5-bisphosphate phosphodiesterase zeta-1 [K05861; EC 3.1.4.11]
* 141134338: coagulation factor II (thrombin) receptor [K03914]
* 141134342: coagulation factor II (thrombin) receptor [K03914]
* 141134344: coagulation factor II (thrombin) receptor [K03914]
* 141134450: coagulation factor II (thrombin) receptor [K03914]
* 141134461: coagulation factor II (thrombin) receptor [K03914]
* FGF6 (141134622): fibroblast growth factor 6 [K04358]
* 141134874: coagulation factor II (thrombin) receptor [K03914]
* 141134884: coagulation factor II (thrombin) receptor [K03914]
* 141134885: coagulation factor II (thrombin) receptor [K03914]
* 141134886: coagulation factor II (thrombin) receptor [K03914]
* 141134887: coagulation factor II (thrombin) receptor [K03914]
* 141134888: coagulation factor II (thrombin) receptor [K03914]
* 141134890: coagulation factor II (thrombin) receptor [K03914]
* 141134891: coagulation factor II (thrombin) receptor [K03914]
* CAMK4 (141137724): calcium/calmodulin-dependent protein kinase type IV [K05869; EC 2.7.11.17]
* ADCY3 (141139060): adenylate cyclase type 3 [K08043; EC 4.6.1.1]
* PTK2B (141139079): protein-tyrosine kinase 2-beta isoform X1 [K05871; EC 2.7.10.2]
* 141139084: adenylate cyclase 3 [K08043; EC 4.6.1.1]
* 141139085: adenylate cyclase 3 [K08043; EC 4.6.1.1]
* 141139086: adenylate cyclase 3 [K08043; EC 4.6.1.1]
* NTSR2 (141139350): LOW QUALITY PROTEIN: neurotensin receptor type 2 [K04211]
* NOS1 (141139500): nitric oxide synthase 1 isoform X1 [K13240; EC 1.14.13.39]
* AGTR1 (141139604): type-1 angiotensin II receptor [K04166]
* 141139683: cysteinyl leukotriene receptor 1 [K04322]
* ATP2A2 (141139896): sarcoplasmic/endoplasmic reticulum calcium ATPase 2 isoform X1 [K05853; EC 7.2.2.10]
* P2RX7 (141139915): P2X purinoceptor 7 [K05220]
* HTR2B (141139923): 5-hydroxytryptamine receptor 2B isoform X1 [K04157]
* P2RX4 (141139925): P2X purinoceptor 4 [K05218]
* 141140003: calcium release-activated calcium channel protein 1 [K16056]
* PLN (141140233): phospholamban [K05852]
* GRM1 (141140522): metabotropic glutamate receptor 1 isoform X1 [K04603]
* 141140658: solute carrier family 8 (sodium/calcium exchanger) [K05849]
* PPP3R1 (141140754): calcineurin subunit B type 1 isoform X1 [K06268]
* ITPKB (141140798): inositol-trisphosphate 3-kinase B [K00911; EC 2.7.1.127]
* 141140949: calmodulin [K02183]
* 141140950: calmodulin [K02183]
* LHCGR (141140960): lutropin-choriogonadotropic hormone receptor [K04248]
* PLCB1 (141141001): 1-phosphatidylinositol 4,5-bisphosphate phosphodiesterase beta-1 isoform X1 [K05858; EC 3.1.4.11]
* PLCB4 (141141002): 1-phosphatidylinositol 4,5-bisphosphate phosphodiesterase beta-4 isoform X1 [K05858; EC 3.1.4.11]
* VEGFA (141141045): vascular endothelial growth factor A, long form isoform X1 [K05448]
* 141141513: troponin C, slow skeletal and cardiac muscles [K05865]
* ADORA2A (141142258): adenosine receptor A2a isoform X1 [K04266]
* 141144060: phosphatidylinositol phospholipase C, gamma-1 [K01116; EC 3.1.4.11]
* HTR5A (141144354): 5-hydroxytryptamine receptor 5A [K04161]
* PLCD1 (141144388): 1-phosphatidylinositol 4,5-bisphosphate phosphodiesterase delta-1 [K05857; EC 3.1.4.11]
* TPCN1 (141144564): two pore channel protein 1 isoform X1 [K16896]
* 141144607: epidermal growth factor receptor [K04361; EC 2.7.10.1]
* PDE1C (141144660): LOW QUALITY PROTEIN: dual specificity calcium/calmodulin-dependent 3',5'-cyclic nucleotide phosphodiesterase 1C [K13755; EC 3.1.4.17]
* ADCY1 (141144696): adenylate cyclase type 1 isoform X1 [K08041; EC 4.6.1.1]
* MYLK4 (141144870): myosin light chain kinase family member 4 isoform X1 [K00907; EC 2.7.11.18]
* P2RX2 (141144897): P2X purinoceptor 2 [K05216]
* NFATC1 (141145003): nuclear factor of activated T-cells, cytoplasmic 1 isoform X1 [K04446]
* GNAL (141145049): guanine nucleotide-binding protein G(olf) subunit alpha isoform X1 [K04633]
* ASPH (141145204): aspartyl/asparaginyl beta-hydroxylase isoform X1 [K00476; EC 1.14.11.16]
* 141145243: leukotriene B4 receptor 2 [K04297]
* NFATC4 (141145269): nuclear factor of activated T-cells, cytoplasmic 4 [K17334]
* ADCY4 (141145282): adenylate cyclase type 4 [K08044; EC 4.6.1.1]
* TRHR (141145442): thyrotropin-releasing hormone receptor [K04282]
* ADCY8 (141145507): adenylate cyclase type 8 isoform X1 [K08048; EC 4.6.1.1]
* NOS3 (141145698): LOW QUALITY PROTEIN: nitric oxide synthase 3 [K13242; EC 1.14.13.39]
* NTRK2 (141146844): BDNF/NT-3 growth factors receptor isoform X1 [K04360; EC 2.7.10.1]
* ERBB4 (141146855): receptor tyrosine-protein kinase erbB-4 isoform X1 [K05085; EC 2.7.10.1]
* PDE1A (141146932): dual specificity calcium/calmodulin-dependent 3',5'-cyclic nucleotide phosphodiesterase 1A isoform X1 [K13755; EC 3.1.4.17]
* 141146993: guanine nucleotide-binding protein G(q) subunit alpha [K04634]
* 141147007: guanine nucleotide-binding protein subunit alpha-14 [K04636]
* CXCR4 (141147126): C-X-C chemokine receptor type 4 [K04189]
* PLCD4 (141147210): 1-phosphatidylinositol 4,5-bisphosphate phosphodiesterase delta-4 [K05857; EC 3.1.4.11]
* MYLK (141147279): myosin light chain kinase, smooth muscle isoform X1 [K00907; EC 2.7.11.18]
* PHKG2 (141148116): phosphorylase b kinase gamma catalytic chain, liver/testis isoform isoform X1 [K00871; EC 2.7.11.19]
* ATP2A1 (141148602): sarcoplasmic/endoplasmic reticulum calcium ATPase 1 isoform X1 [K05853; EC 7.2.2.10]
* CACNA1H (141148724): voltage-dependent T-type calcium channel subunit alpha-1H isoform X1 [K04855]
* PRKCB (141148777): protein kinase C beta type [K19662; EC 2.7.11.13]
* ADCY9 (141148812): adenylate cyclase type 9 [K08049; EC 4.6.1.1]
* PDGFA (141148944): platelet-derived growth factor subunit A isoform X1 [K04359]

[Compounds on the reference map, across all species]
ATP; NADH; Calcium cation; Diacylglycerol; 3',5'-Cyclic AMP; D-myo-Inositol 1,4,5-trisphosphate; Sodium cation; Sphingosine 1-phosphate; 1-Phosphatidyl-1D-myo-inositol 3,5-bisphosphate; Cyclic ADP-ribose; Nicotinic acid adenine dinucleotide phosphate

[Related pathways]
* MAPK signaling pathway; Phosphatidylinositol signaling system; Apoptosis
